MapMan bin: RNA processing > organelle machinery > pre-mRNA splicing > mitochondrial RNA splicing > splicing factor (CFM9)
Species: Avicennia marina
Database: MapMan bin assignment (PLAZA 5.0)
Identifier: 16.11.4.2.7
Parent bin: RNA processing > organelle machinery > pre-mRNA splicing > mitochondrial RNA splicing

Genes assigned to this bin (1):
- MSTRG.3140
